Organism: Homo sapiens

Predicted complexes listed under this subunit:
- [this subunit], ATP5F1E [hu.MAP]
- FTH1, [this subunit], FOXK1, HMGCS1, ZBTB37, SIL1 [Compleat, NetworkBlast]

Subunit: ATP5PF